Dimethylallyl diphosphate biosynthesis in Bradyrhizobium betae

Class: Isoprenoid biosynthesis. Proteins placed by automatic annotation (unreviewed entries).

Sub-pathway: dimethylallyl diphosphate from (2E)-4-hydroxy-3-methylbutenyl diphosphate
Step 1 of 1: 4-hydroxy-3-methylbut-2-enyl diphosphate reductase (EC 1.17.7.4). Genes: ispH (B5V03_14930, A0A4Q1VFZ7)
  dimethylallyl diphosphate + 2 oxidized [2Fe-2S]-[ferredoxin] + H2O = (2E)-4-hydroxy-3-methylbut-2-enyl diphosphate + 2 reduced [2Fe-2S]-[ferredoxin] + 2 H(+) [RHEA:24825]
  isopentenyl diphosphate + 2 oxidized [2Fe-2S]-[ferredoxin] + H2O = (2E)-4-hydroxy-3-methylbut-2-enyl diphosphate + 2 reduced [2Fe-2S]-[ferredoxin] + 2 H(+) [RHEA:24488]
